Glycolysis in Chlamydia pneumoniae CWL029

Genome GCF_000008745.1 (Chlamydiota); 9 of 18 orthologous groups present.

- Pgi, Glucose-6-phosphate isomerase (COG0166; EC 5.3.1.9): CPN_RS05295 (WP_010883658.1, 526 aa)
  alpha-D-glucose 6-phosphate = beta-D-fructose 6-phosphate
- PfkA, 6-phosphofructokinase, ATP- or PPi-dependent (COG0205; EC 2.7.1.11;EC 2.7.1.90): CPN_RS00820 (WP_010882810.1, 555 aa), CPN_RS01060 (WP_010882859.1, 550 aa)
  beta-D-fructose 6-phosphate + ATP = beta-D-fructose 1,6-bisphosphate + ADP + H(+); beta-D-fructose 6-phosphate + diphosphate = beta-D-fructose 1,6-bisphosphate + phosphate + H(+)
- FbaB, Fructose bisphosphate aldolase, class IA (COG1830; EC 4.1.2.13): CPN_RS01445 (WP_010882929.1, 349 aa)
  beta-D-fructose 1,6-bisphosphate = D-glyceraldehyde 3-phosphate + dihydroxyacetone phosphate
- TpiA, Triosephosphate isomerase (COG0149; EC 5.3.1.1): CPN_RS05490 (WP_010883696.1, 254 aa)
  D-glyceraldehyde 3-phosphate = dihydroxyacetone phosphate
- GapA, Glyceraldehyde-3-phosphate dehydrogenase (COG0057; EC 1.2.1.12): CPN_RS03195 (WP_010883262.1, 335 aa)
  D-glyceraldehyde 3-phosphate + phosphate + NAD(+) = (2R)-3-phospho-glyceroyl phosphate + NADH + H(+)
- Pgk, 3-phosphoglycerate kinase (COG0126; EC 2.7.2.3): CPN_RS03475 (WP_010883317.1, 402 aa)
  (2R)-3-phosphoglycerate + ATP = (2R)-3-phospho-glyceroyl phosphate + ADP
- GpmA, Phosphoglycerate mutase, BPG-dependent (COG0588; EC 5.4.2.11): CPN_RS04430 (WP_010883498.1, 228 aa)
  (2R)-2-phosphoglycerate = (2R)-3-phosphoglycerate
- Eno, Enolase (COG0148; EC 4.2.1.11): CPN_RS04120 (WP_010883437.1, 428 aa)
  (2R)-2-phosphoglycerate = phosphoenolpyruvate + H2O
- PykF, Pyruvate kinase (COG0469; EC 2.7.1.40): CPN_RS00490 (WP_010882747.1, 484 aa)
  pyruvate + ATP = phosphoenolpyruvate + ADP + H(+)
Not found in this genome: Glk (COG0837), Hxk (COG5026), OxdD (COG2140), RbsK (COG0524), Pfk2 (COG4809), Fba (COG0191), Fba1 (COG3588), GpmI (COG0696), ApgM (COG3635)
